Organism: Agrocybe pediades. Proteins placed by automatic annotation (unreviewed entries).

Other members. Genes: D9613_009929 (A0A8H4QY19)

Pathway: L-lysine degradation via saccharopine pathway (amino-acid degradation) in Agrocybe pediades.
